Nitrate reduction (assimilation) in Paracoccus haematequi

Class: Nitrogen metabolism. Proteins placed by automatic annotation (unreviewed entries).

Other members. Genes: nasD (PARHAE_03018, A0A447IQN3)
